# Protein biosynthesis > organelle translation machineries > plastidial ribosome > large subunit proteome > psRPL6 component

Organism: Chondrus crispus
Source: MapMan bin assignment (Mercator4 X4, Ensembl Plants 39)

Genes assigned to this bin (1):
- rpl6 (50S ribosomal protein L6)

Identifier: 17.6.2.1.6
Parent bin: Protein biosynthesis > organelle translation machineries > plastidial ribosome > large subunit proteome
